EMBL GEMs Bacillus shackletonii LMG 18435: Glutamate metabolism
Organism: Bacillus shackletonii LMG 18435
5 reactions and 9 genes.
The model file names no subsystems; reactions are grouped by the subsystem or pathway that their identifiers have in BiGG, VMH, KEGG or MetaCyc, so a group may be only a fragment of its pathway.

reaction | equation | compartment | EC | gene rule | PMID
Glutamine synthetase | ATP + L-Glutamate + Ammonium → ADP + L-Glutamine + H+ + Phosphate | cytosol | 6.3.1.2 | WP_055740321.1 | -
Glutaminase | L-Glutamine + H2O → L-Glutamate + Ammonium | cytosol | 6.3.5.5 | WP_083489312.1 | -
Glutamate Decarboxylase | L-Glutamate + H+ → 4-Aminobutanoate + CO2 | cytosol | 4.1.1.15 | WP_083489524.1 | -
Glutamate dehydrogenase  NAD | L-Glutamate + H2O + NAD+ → 2-Oxoglutarate + H+ + NADH + Ammonium | cytosol | 1.4.1.4 | WP_055738943.1 or WP_055739416.1 | -
Glutamate synthase (NADPH) | 2-Oxoglutarate + L-Glutamine + H+ + NADPH → 2 L-Glutamate + NADP+ | cytosol | 1.4.1.13 | (WP_055740147.1 and WP_055741283.1) or (WP_055741919.1 and WP_055741920.1) | -

Genes: WP_055740321.1, WP_083489524.1, WP_055738943.1, WP_055739416.1, WP_083489312.1, WP_055740147.1, WP_055741283.1, WP_055741919.1, WP_055741920.1